# Quorum sensing - Lactobacillus delbrueckii subsp. bulgaricus ND02
KEGG pathway lde02024
Organism: Lactobacillus delbrueckii subsp. bulgaricus ND02 (Prokaryotes > Bacteria > Bacilli > Lactobacillus)
Genes are placed on KEGG's reference pathway by orthology. The organism may not use every step.
Class: Cellular Processes > Cellular community - prokaryotes

Interactions and regulation (reference wiring, genes placed by orthology)
* LDBND_0077 [luxS] is linked to R-THMF (relation type not given).

Genes
* LDBND_0077: S-ribosylhomocysteine lyase 1 [K07173; EC 4.4.1.21]
* LDBND_1363: ABC-type branched-chain amino acid transport system, ATPase component [K01996]
* LDBND_0233: ABC-type oligopeptide transport system, periplasmic component [K15580]
* LDBND_0235: ABC-type oligopeptide transport system, periplasmic component [K15580]
* LDBND_0238: ABC-type oligopeptide transport system, periplasmic component [K15580]
* LDBND_0318: ABC-type oligopeptide transport system, periplasmic component [K15580]
* LDBND_0382: ABC-type oligopeptide transport system, periplasmic component [K15580]
* LDBND_0390: Oligopeptide ABC superfamily ATP binding cassette transporter, binding protein [K15580]
* LDBND_0719: ABC-type oligopeptide transport system, periplasmic component [K15580]
* oppA (LDBND_0840): Lipoprotein, peptide binding protein OppA-like protein [K15580]
* LDBND_0961: ABC-type oligopeptide transport system, periplasmic component [K15580]
* LDBND_0962: ABC-type oligopeptide transport system, periplasmic component [K15580]
* LDBND_1004: Peptide binding protein [K15580]
* LDBND_1346: Lipoprotein, peptide binding protein OppA-like protein [K15580]
* LDBND_1586: ABC-type oligopeptide transport system, periplasmic component [K15580]
* LDBND_0240: Oligopeptide ABC transporter, permease protein [K15581]
* LDBND_0241: ABC-type dipeptide/oligopeptide/nickel transport system, permease component [K15582]
* LDBND_0242: ABC-type dipeptide/oligopeptide/nickel transport system, ATPase component [K15583]
* LDBND_0243: ABC-type oligopeptide transport system, ATPase component [K10823]
* LDBND_1319: ABC-type oligopeptide transport system, periplasmic component [K02035]
* oppA1 (LDBND_1320): Oligopeptide ABC transporter, substrate binding protein [K02035]
* LDBND_1322: ABC-type dipeptide/oligopeptide/nickel transport system, permease component [K02033]
* oppC (LDBND_1321): Oligopeptide ABC transporter, permease protein [K02034]
* LDBND_1324: ABC-type dipeptide/oligopeptide/nickel transport system, ATPase component [K02031]
* LDBND_1323: ABC-type oligopeptide transport system, ATPase component [K02032]
* LDBND_1638: Tagatose 1,6 diphosphate aldolase ' [K01635; EC 4.1.2.40]
* LDBND_1425: Preprotein translocase subunit YidC [K03217]
* LDBND_2054: Preprotein translocase subunit YidC [K03217]
* secE (LDBND_1567): Protein translocase subunit secE/sec61 gamma [K03073]
* secG (LDBND_1709): Preprotein translocase subunit SecG [K03075]
* secY (LDBND_0361): Preprotein translocase subunit secY [K03076]
* yajC (LDBND_1520): Preprotein translocase, YajC subunit [K03210]
* LDBND_0549: Protein translocase subunit secA [K03070; EC 7.4.2.8]
* LDBND_1316: Signal recognition particle-docking protein FtsY [K03110]
* LDBND_1313: Signal recognition particle subunit FFH/SRP54 (Srp54) [K03106; EC 3.6.5.4]
